EIF5A hypusination in Vitis vinifera

Class: Protein modification. Proteins placed by automatic annotation (unreviewed entries).

Member: deoxyhypusine monooxygenase (EC 1.14.99.29). Genes: VIT_07s0005g03050 (D7U2X4)
  [eIF5A protein]-deoxyhypusine + AH2 + O2 = [eIF5A protein]-hypusine + A + H2O [RHEA:14101]
